One subsystem of EMBL GEMs Idiomarina piscisalsi 10PY1A, a genome-scale metabolic model of Idiomarina piscisalsi 10PY1A: 32 reactions and 21 genes.
The model file names no subsystems; reactions are grouped by the subsystem or pathway that their identifiers have in BiGG, VMH, KEGG or MetaCyc, so a group may be only a fragment of its pathway.

reaction | equation | compartment | EC | gene rule | PMID
Arsenate reductase | Arsenate + 2 Reduced glutathione => Arsenite + Oxidized glutathione + H2O | cytosol | 1.20.4.1 | WP_088768021.1 | -
Calcium / sodium antiporter (1:1) | Calcium [cytosol] + Sodium [periplasm] <=> Sodium [cytosol] + Calcium [periplasm] | several | - | WP_088768594.1 | -
Chloride transport out via proton antiport (2:1) (periplasm) | H+ [cytosol] + 2 Chloride [periplasm] => 2 Chloride [cytosol] + H+ [periplasm] | several | - | - | -
Copper transport in via permease (no H+) | Cu2+ [periplasm] => Cu2+ [cytosol] | several | - | - | -
Fe-enterobactin transport via ABC system (periplasm) | ATP [cytosol] + H2O [cytosol] + Fe-enterobactin [periplasm] => ADP [cytosol] + Fe-enterobactin [cytosol] + H+ [cytosol] + Phosphate [cytosol] | several | 3.6.3.34 | - | -
Fe-enterobactin reduction (Fe(III)-unloading) | 2 Fe-enterobactin + Reduced riboflavin => 2 Enterochelin + 2 Fe2+ + 2 H+ + Riboflavin | cytosol | - | - | -
Iron (Fe+2) transport out via proton antiport (periplasm) | Fe2+ [cytosol] + H+ [periplasm] => H+ [cytosol] + Fe2+ [periplasm] | several | - | WP_088767261.1 | -
Iron (II) transport via ABC system (periplasm) | ATP [cytosol] + H2O [cytosol] + Fe2+ [periplasm] => ADP [cytosol] + Fe2+ [cytosol] + H+ [cytosol] + Phosphate [cytosol] | several | - | WP_088767251.1 or WP_088768856.1 or WP_088769023.1 | -
Enterochelin transport (secretion periplasm) | Enterochelin [periplasm] + H+ [periplasm] => H+ [cytosol] + Enterochelin [extracellular space] | several | - | WP_088767655.1 | -
Mercury (Hg+2) transport out via proton antiport (periplasm) | Hg2+ [cytosol] + H+ [periplasm] => H+ [cytosol] + Hg2+ [periplasm] | several | - | WP_088767261.1 | -
Magnesium (Mg+2) ABC transporter (ubtake, periplasm) | ATP [cytosol] + H2O [cytosol] + Magnesium [periplasm] => ADP [cytosol] + H+ [cytosol] + Magnesium [cytosol] + Phosphate [cytosol] | several | 3.6.3.2 | WP_088767250.1 or WP_088768941.1 | -
Manganese (Mn+2) transport out via proton antiport (periplasm) | Mn2+ [cytosol] + H+ [periplasm] => H+ [cytosol] + Mn2+ [periplasm] | several | - | WP_088767127.1 or WP_088767261.1 or WP_088768352.1 | -
Sodium transport out via proton antiport (cytoplasm to periplasm) | Sodium [cytosol] + H+ [periplasm] => H+ [cytosol] + Sodium [periplasm] | several | - | WP_088767888.1 or WP_088768588.1 | -
Ammonia reversible transport (periplasm) | Ammonium [periplasm] <=> Ammonium [cytosol] | several | - | none (spontaneous) | -
Nickle (Ni+2) transport out via proton antiport (periplasm) | Nickel [cytosol] + H+ [periplasm] => H+ [cytosol] + Nickel [periplasm] | several | - | WP_088767127.1 or WP_088767261.1 or WP_088768352.1 | -
Nitrate transport in via nitrite antiport (periplasm) | Nitrite [cytosol] + Nitrate [periplasm] => Nitrate [cytosol] + Nitrite [periplasm] | several | - | - | -
O2 transport via diffusion (periplasm) | O2 [periplasm] <=> O2 [cytosol] | several | - | none (spontaneous) | -
Phosphate transport via ABC system (uptake, periplasm) | ATP [cytosol] + H2O [cytosol] + Phosphate [periplasm] => ADP [cytosol] + H+ [cytosol] + 2 Phosphate [cytosol] | several | 3.6.3.27 | WP_088767543.1 and WP_088767544.1 and WP_088767545.1 and WP_088769337.1 | -
Salmochelin s2 Fe III import | H+ [periplasm] + Salmochelin-S2-Fe-III [extracellular space] => H+ [cytosol] + Salmochelin-S2-Fe-III [periplasm] | several | - | WP_088767331.1 | -
Salmochelin s2 Fe III transport via ABC system periplasm | ATP [cytosol] + H2O [cytosol] + Salmochelin-S2-Fe-III [periplasm] => ADP [cytosol] + H+ [cytosol] + Phosphate [cytosol] + Salmochelin-S2-Fe-III [cytosol] | several | - | - | -
Salmochelin s2 Fe III reduction and offloading | Reduced riboflavin + 2 Salmochelin-S2-Fe-III => 2 Fe2+ + 2 H+ + Riboflavin + 2 Salmochelin-S2 | cytosol | - | - | -
Salmochelin s2 hydrolase | H2O + Salmochelin-S2 => Salmochelin-S1 + Salmochelin-SX | cytosol | - | - | -
Salmochelin s1 hydrolase | H2O + Salmochelin-S1 => 2,3-dihydroxybenzoylserine + Salmochelin-SX | cytosol | - | - | -
Sulfate transport in via proton symport (periplasm to cytoplasm) | H+ [periplasm] + Sulfate [periplasm] => H+ [cytosol] + Sulfate [cytosol] | several | - | - | -
Thiosulfate transport via ABC system (periplasm) | ATP [cytosol] + H2O [cytosol] + Thiosulfate [periplasm] => ADP [cytosol] + H+ [cytosol] + Phosphate [cytosol] + Thiosulfate [cytosol] | several | 3.6.3.25 | - | -
Zinc (Zn+2) transport out via proton antiport (periplasm) | Zinc [cytosol] + H+ [periplasm] => H+ [cytosol] + Zinc [periplasm] | several | - | WP_088767127.1 or WP_088767261.1 or WP_088768352.1 | -
Cadmium (Cd+2) transport out via proton antiport (periplasm) | Cadmium [cytosol] + H+ [periplasm] => H+ [cytosol] + Cadmium [periplasm] | several | - | WP_088767127.1 or WP_088767261.1 or WP_088768352.1 | -
Cadmium (+2) transport in via permease (no H+) | Cadmium [periplasm] => Cadmium [cytosol] | several | - | - | -
Cobalt (Co+2) transport out via proton antiport (periplasm) | Co2+ [cytosol] + H+ [periplasm] => H+ [cytosol] + Co2+ [periplasm] | several | - | WP_088767127.1 or WP_088767261.1 or WP_088768352.1 | -
Cobalt transport in via permease (no H+) | Co2+ [periplasm] => Co2+ [cytosol] | several | - | - | -
Potassium transport in via proton symport (periplasm) | H+ [periplasm] + Potassium [periplasm] => H+ [cytosol] + Potassium [cytosol] | several | - | WP_088769302.1 or (WP_088768323.1 and WP_088769302.1) or (WP_088768469.1 and WP_088769302.1) or (WP_088768323.1 and WP_088768469.1 and WP_088769302.1) | -
Potassium transport out via proton antiport (periplasm) | Potassium [cytosol] + H+ [periplasm] => H+ [cytosol] + Potassium [periplasm] | several | - | WP_088767888.1 | -

Subsystem: Inorganic Ion Transport and Metabolism